D-glucarate degradation in Mycolicibacterium neoaurum VKM Ac-1815D

Class: Carbohydrate acid metabolism. Proteins placed by automatic annotation (unreviewed entries).

Sub-pathway: 2,5-dioxopentanoate from D-glucarate
Step 2 of 2: 5-dehydro-4-deoxyglucarate dehydratase (EC 4.2.1.41). Genes: D174_25165 (V5XIG6)
  5-dehydro-4-deoxy-D-glucarate + H(+) = 2,5-dioxopentanoate + CO2 + H2O [RHEA:24608]
